Fatty acid beta-oxidation in Planotetraspora mira

Class: Lipid metabolism. Proteins placed by automatic annotation (unreviewed entries).

Member: 3-hydroxyacyl-CoA dehydrogenase (EC 1.1.1.35). Genes: Pmi06nite_08480 (A0A8J3TKI0)
  a (3S)-3-hydroxyacyl-CoA + NAD(+) = a 3-oxoacyl-CoA + NADH + H(+) [RHEA:22432]
